Pathway: Glycolysis / Gluconeogenesis - Vibrio antiquarius
KEGG pathway vex00010
Organism: Vibrio antiquarius (Prokaryotes > Bacteria > other Gammaproteobacteria > Vibrio)
Derived from the reference map by orthology, which does not show that the pathway is active here.
Class: Metabolism > Carbohydrate metabolism

Glycolysis is the process of converting glucose into pyruvate and generating small amounts of ATP (energy) and NADH (reducing power). It is a central pathway that produces important precursor metabolites: six-carbon compounds of glucose-6P and fructose-6P and three-carbon compounds of glycerone-P, glyceraldehyde-3P, glycerate-3P, phosphoenolpyruvate, and pyruvate. Acetyl-CoA, another important precursor metabolite, is produced by oxidative decarboxylation of pyruvate. When the enzyme genes of this pathway are examined in completely sequenced genomes, the reaction steps of three-carbon compounds from glycerone-P to pyruvate form a conserved core module, which is found in almost all organisms and which sometimes contains operon structures in bacterial genomes. Gluconeogenesis is a synthesis pathway of glucose from noncarbohydrate precursors. It is essentially a reversal of glycolysis with minor variations of alternative paths.

Gluconeogenesis, oxaloacetate => fructose-6P (module M00003, complete in this genome)
1. Oxaloacetate => Phosphoenolpyruvate. ATP + Oxaloacetate <=> ADP + Phosphoenolpyruvate + CO2 (R00341, EC 4.1.1.49). Catalysed by phosphoenolpyruvate carboxykinase (ATP): VEA_001896.
2. Phosphoenolpyruvate <=> 2-Phospho-D-glycerate. 2-Phospho-D-glycerate <=> Phosphoenolpyruvate + H2O (R00658, EC 4.2.1.11). Catalysed by enolase 1/2/3: VEA_002507.
3. 2-Phospho-D-glycerate <=> 3-Phospho-D-glycerate (R01518, EC 5.4.2.12). Catalysed by 2,3-bisphosphoglycerate-independent phosphoglycerate mutase: VEA_002247.
4. 3-Phospho-D-glycerate <=> 3-Phospho-D-glyceroyl phosphate. ATP + 3-Phospho-D-glycerate <=> ADP + 3-Phospho-D-glyceroyl phosphate (R01512, EC 2.7.2.3). Catalysed by phosphoglycerate kinase: VEA_002472.
5. 3-Phospho-D-glyceroyl phosphate <=> D-Glyceraldehyde 3-phosphate. D-Glyceraldehyde 3-phosphate + Orthophosphate + NAD+ <=> 3-Phospho-D-glyceroyl phosphate + NADH + H+ (R01061, EC 1.2.1.12). Catalysed by glyceraldehyde 3-phosphate dehydrogenase (phosphorylating): VEA_002908, VEA_000548.
6. D-Glyceraldehyde 3-phosphate <=> Glycerone phosphate (R01015, EC 5.3.1.1). Catalysed by triosephosphate isomerase (TIM): VEA_001760.
7. Glycerone phosphate + D-Glyceraldehyde 3-phosphate <=> D-Fructose 1,6-bisphosphate. D-Fructose 1,6-bisphosphate <=> Glycerone phosphate + D-Glyceraldehyde 3-phosphate (R01068, EC 4.1.2.13). Catalysed by fructose-bisphosphate aldolase, class II: VEA_002473.
8. D-Fructose 1,6-bisphosphate => D-Fructose 6-phosphate. D-Fructose 1,6-bisphosphate + H2O <=> D-Fructose 6-phosphate + Orthophosphate (R00762, EC 3.1.3.11). Catalysed by fructose-1,6-bisphosphatase II: VEA_001754; fructose-1,6-bisphosphatase I: VEA_001689.

Pyruvate oxidation, pyruvate => acetyl-CoA (module M00307, complete in this genome)
1. Pyruvate + Thiamin diphosphate => 2-(alpha-Hydroxyethyl)thiamine diphosphate. Pyruvate + Thiamin diphosphate <=> 2-(alpha-Hydroxyethyl)thiamine diphosphate + CO2 (R00014, EC 1.2.4.1). Catalysed by pyruvate dehydrogenase E1 component: VEA_002550.
2. 2-(alpha-Hydroxyethyl)thiamine diphosphate + Enzyme N6-(lipoyl)lysine <=> [Dihydrolipoyllysine-residue acetyltransferase] S-acetyldihydrolipoyllysine + Thiamin diphosphate (R03270, EC 1.2.4.1). Catalysed by pyruvate dehydrogenase E1 component: VEA_002550.
3. [Dihydrolipoyllysine-residue acetyltransferase] S-acetyldihydrolipoyllysine <=> Acetyl-CoA + Enzyme N6-(dihydrolipoyl)lysine. Acetyl-CoA + Enzyme N6-(dihydrolipoyl)lysine <=> CoA + [Dihydrolipoyllysine-residue acetyltransferase] S-acetyldihydrolipoyllysine (R02569, EC 2.3.1.12). Catalysed by pyruvate dehydrogenase E2 component (dihydrolipoyllysine-residue acetyltransferase): VEA_002551.
* Alternative to steps 1-3: Pyruvate => Acetyl-CoA. Pyruvate + CoA + NAD+ <=> Acetyl-CoA + CO2 + NADH + H+ (R00209, EC 1.2.1.104). Catalysed by pyruvate dehydrogenase E1 component: VEA_002550; dihydrolipoyl dehydrogenase: VEA_002318, VEA_002552; pyruvate dehydrogenase E2 component (dihydrolipoyllysine-residue acetyltransferase): VEA_002551. Alternatively: 2 Reduced ferredoxin + Acetyl-CoA + CO2 + 2 H+ <=> 2 Oxidized ferredoxin + Pyruvate + CoA (R01196, EC 1.2.7.11). Catalysed by 2-oxoglutarate/2-oxoacid ferredoxin oxidoreductase subunit alpha: VEA_000459; 2-oxoglutarate/2-oxoacid ferredoxin oxidoreductase subunit beta: VEA_000460.
4. Enzyme N6-(dihydrolipoyl)lysine <=> Enzyme N6-(lipoyl)lysine. Enzyme N6-(dihydrolipoyl)lysine + NAD+ <=> Enzyme N6-(lipoyl)lysine + NADH + H+ (R07618, EC 1.8.1.4). Catalysed by dihydrolipoyl dehydrogenase: VEA_002318, VEA_002552.

Glycolysis (Embden-Meyerhof pathway), glucose => pyruvate (module M00001, partly present)
1. alpha-D-Glucose => alpha-D-Glucose 6-phosphate. Reaction R01786 or R02189 or R09085. No gene is listed for this step.
2. alpha-D-Glucose 6-phosphate <=> D-Fructose 6-phosphate (R13199, EC 5.3.1.9). Catalysed by glucose-6-phosphate isomerase: VEA_002341.
3. D-Fructose 6-phosphate => D-Fructose 1,6-bisphosphate. ATP + D-Fructose 6-phosphate <=> ADP + D-Fructose 1,6-bisphosphate (R00756, EC 2.7.1.11). Catalysed by 6-phosphofructokinase 1: VEA_002222.
4. D-Fructose 1,6-bisphosphate <=> Glycerone phosphate + D-Glyceraldehyde 3-phosphate. Reaction R01068 (VEA_002473), as in step 7 of module M00003.
5. Glycerone phosphate <=> D-Glyceraldehyde 3-phosphate. Reaction R01015 (VEA_001760), as in step 6 of module M00003.
6. D-Glyceraldehyde 3-phosphate <=> 3-Phospho-D-glyceroyl phosphate. Reaction R01061 (VEA_002908, VEA_000548), as in step 5 of module M00003.
7. 3-Phospho-D-glyceroyl phosphate <=> 3-Phospho-D-glycerate. Reaction R01512 (VEA_002472), as in step 4 of module M00003.
8. 3-Phospho-D-glycerate <=> 2-Phospho-D-glycerate. Reaction R01518 (VEA_002247), as in step 3 of module M00003.
9. 2-Phospho-D-glycerate <=> Phosphoenolpyruvate. Reaction R00658 (VEA_002507), as in step 2 of module M00003.
10. Phosphoenolpyruvate => Pyruvate. ATP + Pyruvate <=> ADP + Phosphoenolpyruvate (R00200, EC 2.7.1.40). Catalysed by pyruvate kinase: VEA_003011, VEA_001645.

Further reactions
* alpha-D-Glucose <=> beta-D-Glucose (R01602, EC 5.1.3.3). Catalysed by aldose 1-epimerase: VEA_002663.
* alpha-D-Glucose 6-phosphate <=> beta-D-Glucose 6-phosphate (R02739, EC 5.1.3.15, 5.3.1.9). Catalysed by glucose-6-phosphate 1-epimerase: VEA_002907; glucose-6-phosphate isomerase: VEA_002341.
* alpha-D-Glucose 6-phosphate <=> beta-D-Fructose 6-phosphate (R02740, EC 5.3.1.9). Catalysed by glucose-6-phosphate isomerase: VEA_002341.
* Pyruvate <=> Phosphoenolpyruvate. ATP + Pyruvate + H2O <=> AMP + Phosphoenolpyruvate + Orthophosphate (R00199, EC 2.7.9.2). Catalysed by pyruvate, water dikinase: VEA_000648.
* Acetate => Acetyl-CoA. ATP + Acetate + CoA <=> AMP + Diphosphate + Acetyl-CoA (R00235, EC 6.2.1.1). Catalysed by acetyl-CoA synthetase: VEA_002199.
* Acetaldehyde <=> Acetate. Acetaldehyde + NAD+ + H2O <=> Acetate + NADH + H+ (R00710, EC 1.2.1.3). Catalysed by aldehyde dehydrogenase (NAD+): VEA_001293.
* Acetaldehyde <=> Acetate. Acetaldehyde + NADP+ + H2O <=> Acetate + NADPH + H+ (R00711, EC 1.2.1.-). Catalysed by aldehyde dehydrogenase: VEA_003330.
* (S)-Lactate <=> Pyruvate. (S)-Lactate + NAD+ <=> Pyruvate + NADH + H+ (R00703, EC 1.1.1.27). Catalysed by L-lactate dehydrogenase: VEA_000852.
* Ethanol <=> Acetaldehyde. Ethanol + NAD+ <=> Acetaldehyde + NADH + H+ (R00754, EC 1.1.1.1). Catalysed by S-(hydroxymethyl)glutathione dehydrogenase / alcohol dehydrogenase: VEA_000929; acetaldehyde dehydrogenase / alcohol dehydrogenase: VEA_002931; alcohol dehydrogenase: VEA_001472.
* D-Glucose 1-phosphate <=> alpha-D-Glucose 6-phosphate (R00959, EC 5.4.2.2). Catalysed by phosphoglucomutase: VEA_004120.
* D-Glucose => alpha-D-Glucose 6-phosphate. Protein N(pi)-phospho-L-histidine + D-Glucose <=> Protein histidine + alpha-D-Glucose 6-phosphate (R02738, EC 2.7.1.199). Catalysed by sugar PTS system EIIA component: VEA_004159; glucose PTS system EIICB or EIICBA component: VEA_001058, VEA_003004.
* Salicin => Salicin 6-phosphate. Protein N(pi)-phospho-L-histidine + Salicin <=> Protein histidine + Salicin 6-phosphate (R04394, EC 2.7.1.-). Catalysed by sugar PTS system EIIA component: VEA_004159.
* Salicin 6-phosphate => beta-D-Glucose 6-phosphate. Salicin 6-phosphate + H2O <=> Salicyl alcohol + beta-D-Glucose 6-phosphate (R05134, EC 3.2.1.86). Catalysed by 6-phospho-beta-glucosidase: VEA_002438; 6-phospho-beta-glucosidase: VEA_000818.
* Arbutin => Arbutin 6-phosphate. Protein N(pi)-phospho-L-histidine + Arbutin <=> Protein histidine + Arbutin 6-phosphate (R05132, EC 2.7.1.-). Catalysed by sugar PTS system EIIA component: VEA_004159.
* Arbutin 6-phosphate => beta-D-Glucose 6-phosphate. Arbutin 6-phosphate + H2O <=> Hydroquinone + beta-D-Glucose 6-phosphate (R05133, EC 3.2.1.86). Catalysed by 6-phospho-beta-glucosidase: VEA_002438; 6-phospho-beta-glucosidase: VEA_000818.

Modules complete in this genome
* Glycolysis, core module involving three-carbon compounds (M00002)
* Gluconeogenesis, oxaloacetate => fructose-6P (M00003)
* Pyruvate oxidation, pyruvate => acetyl-CoA (M00307)
